One subsystem of EMBL GEMs Knoellia subterranea KCTC 19937, a genome-scale metabolic model of Knoellia subterranea KCTC 19937: 3 reactions.
The model file names no subsystems; reactions are grouped by the subsystem or pathway that their identifiers have in BiGG, VMH, KEGG or MetaCyc, so a group may be only a fragment of its pathway.

1. Galactose 1 phosphate uridylyltransferase, EC 2.7.7.64
   Alpha-D-Galactose 1-phosphate + H+ + UTP <-> Diphosphate + UDPgalactose  (cytosol)

2. Beta-glucuronidase (tryptophanyl)
   H2O + Tryptophanyl-beta-D-glucuronide -> D-Glucuronate + H+ + L-Tryptophan  (cytosol)

3. Glucuronosyltransferase (tryptophanyl)
   L-Tryptophan + UDP-D-glucuronate <-> UDP + Tryptophanyl-beta-D-glucuronide  (cytosol)

Subsystem: Galactose metabolism